# Glycolysis / Gluconeogenesis - Leucobacter rhizosphaerae
KEGG pathway lrp00010
Organism: Leucobacter rhizosphaerae (Prokaryotes > Bacteria > Actinomycetota > Leucobacter)
Projected from a reference pathway through KEGG orthologs, so not all of it need apply to this organism.
Class: Metabolism > Carbohydrate metabolism

Glycolysis (Embden-Meyerhof pathway), glucose => pyruvate (module M00001, complete in this genome)
1. alpha-D-Glucose => alpha-D-Glucose 6-phosphate. ATP + alpha-D-Glucose <=> ADP + alpha-D-Glucose 6-phosphate (R01786, EC 2.7.1.2). Catalysed by glucokinase: MUN76_07195.
2. alpha-D-Glucose 6-phosphate <=> D-Fructose 6-phosphate (R13199, EC 5.3.1.9). Catalysed by glucose-6-phosphate isomerase: MUN76_02980.
3. D-Fructose 6-phosphate => D-Fructose 1,6-bisphosphate. ATP + D-Fructose 6-phosphate <=> ADP + D-Fructose 1,6-bisphosphate (R00756, EC 2.7.1.11). Catalysed by ATP-dependent phosphofructokinase / diphosphate-dependent phosphofructokinase: MUN76_06650.
4. D-Fructose 1,6-bisphosphate <=> Glycerone phosphate + D-Glyceraldehyde 3-phosphate (R01068, EC 4.1.2.13). Catalysed by fructose-bisphosphate aldolase, class II: MUN76_00305, fbaA (MUN76_14000).
5. Glycerone phosphate <=> D-Glyceraldehyde 3-phosphate. D-Glyceraldehyde 3-phosphate <=> Glycerone phosphate (R01015, EC 5.3.1.1). Catalysed by triosephosphate isomerase (TIM): tpiA (MUN76_02965).
6. D-Glyceraldehyde 3-phosphate <=> 3-Phospho-D-glyceroyl phosphate. D-Glyceraldehyde 3-phosphate + Orthophosphate + NAD+ <=> 3-Phospho-D-glyceroyl phosphate + NADH + H+ (R01061, EC 1.2.1.12). Catalysed by glyceraldehyde 3-phosphate dehydrogenase (phosphorylating): gap (MUN76_00400), MUN76_02525.
7. 3-Phospho-D-glyceroyl phosphate <=> 3-Phospho-D-glycerate. ATP + 3-Phospho-D-glycerate <=> ADP + 3-Phospho-D-glyceroyl phosphate (R01512, EC 2.7.2.3). Catalysed by phosphoglycerate kinase: MUN76_02960.
8. 3-Phospho-D-glycerate <=> 2-Phospho-D-glycerate. 2-Phospho-D-glycerate <=> 3-Phospho-D-glycerate (R01518, EC 5.4.2.11). Catalysed by 2,3-bisphosphoglycerate-dependent phosphoglycerate mutase: MUN76_13325.
9. 2-Phospho-D-glycerate <=> Phosphoenolpyruvate. 2-Phospho-D-glycerate <=> Phosphoenolpyruvate + H2O (R00658, EC 4.2.1.11). Catalysed by enolase 1/2/3: eno (MUN76_15095).
10. Phosphoenolpyruvate => Pyruvate. ATP + Pyruvate <=> ADP + Phosphoenolpyruvate (R00200, EC 2.7.1.40). Catalysed by pyruvate kinase: pyk (MUN76_03580).

Gluconeogenesis, oxaloacetate => fructose-6P (module M00003, complete in this genome)
1. Oxaloacetate => Phosphoenolpyruvate. GTP + Oxaloacetate <=> GDP + Phosphoenolpyruvate + CO2 (R00431, EC 4.1.1.32). Catalysed by phosphoenolpyruvate carboxykinase (GTP): MUN76_15120. Alternatively: ITP + Oxaloacetate <=> IDP + Phosphoenolpyruvate + CO2 (R00726, EC 4.1.1.32). Catalysed by phosphoenolpyruvate carboxykinase (GTP): MUN76_15120.
2. Phosphoenolpyruvate <=> 2-Phospho-D-glycerate. Reaction R00658 (eno), as in step 9 of module M00001.
3. 2-Phospho-D-glycerate <=> 3-Phospho-D-glycerate. Reaction R01518 (MUN76_13325), as in step 8 of module M00001.
4. 3-Phospho-D-glycerate <=> 3-Phospho-D-glyceroyl phosphate. Reaction R01512 (MUN76_02960), as in step 7 of module M00001.
5. 3-Phospho-D-glyceroyl phosphate <=> D-Glyceraldehyde 3-phosphate. Reaction R01061 (gap, MUN76_02525), as in step 6 of module M00001.
6. D-Glyceraldehyde 3-phosphate <=> Glycerone phosphate. Reaction R01015 (tpiA), as in step 5 of module M00001.
7. Glycerone phosphate + D-Glyceraldehyde 3-phosphate <=> D-Fructose 1,6-bisphosphate. Reaction R01068 (MUN76_00305, fbaA), as in step 4 of module M00001.
8. D-Fructose 1,6-bisphosphate => D-Fructose 6-phosphate. D-Fructose 1,6-bisphosphate + H2O <=> D-Fructose 6-phosphate + Orthophosphate (R00762, EC 3.1.3.11). Catalysed by fructose-1,6-bisphosphatase II: glpX (MUN76_14005).

Pyruvate oxidation, pyruvate => acetyl-CoA (module M00307, complete in this genome)
1. Pyruvate + Thiamin diphosphate => 2-(alpha-Hydroxyethyl)thiamine diphosphate. Pyruvate + Thiamin diphosphate <=> 2-(alpha-Hydroxyethyl)thiamine diphosphate + CO2 (R00014, EC 1.2.4.1). Catalysed by pyruvate dehydrogenase E1 component: aceE (MUN76_02455).
2. 2-(alpha-Hydroxyethyl)thiamine diphosphate + Enzyme N6-(lipoyl)lysine <=> [Dihydrolipoyllysine-residue acetyltransferase] S-acetyldihydrolipoyllysine + Thiamin diphosphate (R03270, EC 1.2.4.1). Catalysed by pyruvate dehydrogenase E1 component: aceE.
3. [Dihydrolipoyllysine-residue acetyltransferase] S-acetyldihydrolipoyllysine <=> Acetyl-CoA + Enzyme N6-(dihydrolipoyl)lysine. Acetyl-CoA + Enzyme N6-(dihydrolipoyl)lysine <=> CoA + [Dihydrolipoyllysine-residue acetyltransferase] S-acetyldihydrolipoyllysine (R02569, EC 2.3.1.12). Catalysed by pyruvate dehydrogenase E2 component (dihydrolipoyllysine-residue acetyltransferase): sucB (MUN76_02600), MUN76_09080.
* Alternative to steps 1-3: Pyruvate => Acetyl-CoA. Pyruvate + CoA + NAD+ <=> Acetyl-CoA + CO2 + NADH + H+ (R00209, EC 1.2.1.104). Catalysed by pyruvate dehydrogenase E1 component: aceE; dihydrolipoyl dehydrogenase: lpdA (MUN76_02605); pyruvate dehydrogenase E2 component (dihydrolipoyllysine-residue acetyltransferase): sucB, MUN76_09080.
4. Enzyme N6-(dihydrolipoyl)lysine <=> Enzyme N6-(lipoyl)lysine. Enzyme N6-(dihydrolipoyl)lysine + NAD+ <=> Enzyme N6-(lipoyl)lysine + NADH + H+ (R07618, EC 1.8.1.4). Catalysed by dihydrolipoyl dehydrogenase: lpdA.

Further reactions
* beta-D-Glucose => beta-D-Glucose 6-phosphate. ATP + beta-D-Glucose <=> ADP + beta-D-Glucose 6-phosphate (R01600, EC 2.7.1.2). Catalysed by glucokinase: MUN76_07195.
* alpha-D-Glucose 6-phosphate <=> beta-D-Glucose 6-phosphate (R02739, EC 5.3.1.9). Catalysed by glucose-6-phosphate isomerase: MUN76_02980.
* alpha-D-Glucose 6-phosphate <=> beta-D-Fructose 6-phosphate (R02740, EC 5.3.1.9). Catalysed by glucose-6-phosphate isomerase: MUN76_02980.
* D-Fructose 6-phosphate <=> D-Fructose 1,6-bisphosphate. Diphosphate + D-Fructose 6-phosphate <=> Orthophosphate + D-Fructose 1,6-bisphosphate (R00764, EC 2.7.1.90). Catalysed by ATP-dependent phosphofructokinase / diphosphate-dependent phosphofructokinase: MUN76_06650.
* Acetate => Acetyl-CoA. ATP + Acetate + CoA <=> AMP + Diphosphate + Acetyl-CoA (R00235, EC 6.2.1.1). Catalysed by acetyl-CoA synthetase: acs (MUN76_06970), MUN76_12130.
* Acetaldehyde <=> Acetate. Acetaldehyde + NAD+ + H2O <=> Acetate + NADH + H+ (R00710, EC 1.2.1.3). Catalysed by aldehyde dehydrogenase (NAD+): MUN76_06630, MUN76_08395.
* Acetaldehyde <=> Acetate. Acetaldehyde + NADP+ + H2O <=> Acetate + NADPH + H+ (R00711, EC 1.2.1.-). Catalysed by aldehyde dehydrogenase: MUN76_04005.
* Ethanol <=> Acetaldehyde. Ethanol + NAD+ <=> Acetaldehyde + NADH + H+ (R00754, EC 1.1.1.1). Catalysed by S-(hydroxymethyl)glutathione dehydrogenase / alcohol dehydrogenase: MUN76_06325, MUN76_08355, MUN76_08365, MUN76_11725, MUN76_11875; alcohol dehydrogenase, propanol-preferring: adhP (MUN76_04000), MUN76_13415.

Modules complete in this genome
* Glycolysis, core module involving three-carbon compounds (M00002)
* Gluconeogenesis, oxaloacetate => fructose-6P (M00003)
* Glycolysis (Embden-Meyerhof pathway), glucose => pyruvate (M00001)
* Pyruvate oxidation, pyruvate => acetyl-CoA (M00307)
